Cell cycle organisation > DNA replication > endoreduplication > somatic DNA topoisomerase VI complex > subunit TOP6B
Oryza alta, MapMan bin assignment (PLAZA 5.0)

Identifier: 13.2.6.1.2
Parent bin: Cell cycle organisation > DNA replication > endoreduplication > somatic DNA topoisomerase VI complex

Genes assigned to this bin (3):
- GWHGAZTO050537
- GWHGAZTO050538
- GWHGAZTO097025
